Sulfur metabolism - Candidatus Moanibacter tarae
KEGG pathway mtar00920
Organism: Candidatus Moanibacter tarae (Prokaryotes > Bacteria > Verrucomicrobiota > Moanibacter)
Genes are placed on KEGG's reference pathway by orthology. The organism may not use every step.
Class: Metabolism > Energy metabolism

[Assimilatory sulfate reduction, sulfate => H2S (module M00176, partly present)]
(1) Sulfate <=> Adenylyl sulfate. ATP + Sulfate <=> Diphosphate + Adenylyl sulfate (R00529, EC 2.7.7.4). Catalysed by bifunctional enzyme CysN/CysC: cysNC (DF168_01294); sulfate adenylyltransferase subunit 2: cysD (DF168_01293); sulfate adenylyltransferase: sat_cysC (DF168_00807).
(2) Adenylyl sulfate => 3'-Phosphoadenylyl sulfate. ATP + Adenylyl sulfate <=> ADP + 3'-Phosphoadenylyl sulfate (R00509, EC 2.7.1.25). Catalysed by bifunctional enzyme CysN/CysC: cysNC.
(3) 3'-Phosphoadenylyl sulfate => Sulfite. Thioredoxin + 3'-Phosphoadenylyl sulfate <=> Thioredoxin disulfide + Sulfite + Adenosine 3',5'-bisphosphate (R02021, EC 1.8.4.8). Catalysed by phosphoadenosine phosphosulfate reductase: cysH (DF168_01033).
(4) Sulfite <=> Hydrogen sulfide. Reaction R00858 or R00859. No gene is listed for this step.

[Further reactions]
- 3'-Phosphoadenylyl sulfate => Adenylyl sulfate. 3'-Phosphoadenylyl sulfate + H2O <=> Adenylyl sulfate + Orthophosphate (R00508, EC 3.1.3.7). Catalysed by bifunctional oligoribonuclease and PAP phosphatase NrnA: nrnA (DF168_01178).
- O-Succinyl-L-homoserine + Hydrogen sulfide => Succinate + L-Homocysteine. O-Succinyl-L-homoserine + Hydrogen sulfide <=> L-Homocysteine + Succinate (R01288, EC 2.5.1.48). Catalysed by cystathionine gamma-synthase: metC (DF168_00797).
